ZFP3: predicted functional interactions
Reactome functional interaction network. Organism: Homo sapiens.

ZFP3 has a predicted functional interaction (classifier score) with KLF16 (0.89), SP2 (0.88), VEZF1 (0.89), YY2 (0.89), ZBTB11 (0.92), ZBTB18 (0.89), ZBTB3 (0.90), ZBTB40 (0.89), ZBTB41 (0.89), ZBTB42 (0.89), ZBTB47 (0.89), ZFP2 (0.89), ZFP42 (0.91), ZIM3 (0.89), ZKSCAN1 (0.89), ZKSCAN2 (0.89), ZKSCAN4 (0.91), ZKSCAN8 (0.89), ZNF100 (0.91), ZNF112 (0.89), ZNF117 (0.89), ZNF132 (0.90), ZNF14 (0.93), ZNF142 (0.89), ZNF154 (0.90), ZNF165 (0.89), ZNF17 (0.89), ZNF174 (0.90), ZNF18 (0.89), ZNF181 (0.95), ZNF202 (0.91), ZNF213 (0.89), ZNF215 (0.89), ZNF225 (0.90), ZNF232 (0.89), ZNF239 (0.89), ZNF254 (0.89), ZNF256 (0.89), ZNF263 (0.89), ZNF275 (0.89), ZNF287 (0.89), ZNF30 (0.90), ZNF302 (0.90), ZNF322 (0.91), ZNF33B (0.89), ZNF35 (0.90), ZNF358 (0.89), ZNF382 (0.89), ZNF383 (0.92), ZNF394 (0.89), ZNF396 (0.89), ZNF397 (0.89), ZNF408 (0.88), ZNF429 (0.89), ZNF430 (0.91), ZNF433 (0.88), ZNF44 (0.89), ZNF441 (0.89), ZNF442 (0.89), ZNF443 (0.91), ZNF444 (0.89), ZNF446 (0.91), ZNF449 (0.89), ZNF479 (0.89), ZNF486 (0.91), ZNF490 (0.90), ZNF492 (0.89), ZNF500 (0.89), ZNF506 (0.89), ZNF510 (0.89), ZNF517 (0.89), ZNF519 (0.89), ZNF527 (0.89), ZNF528 (0.89), ZNF529 (0.89), ZNF534 (0.89), ZNF548 (0.89), ZNF549 (0.89), ZNF550 (0.90), ZNF554 (0.89), ZNF562 (0.89), ZNF563 (0.89), ZNF565 (0.89), ZNF566 (0.91), ZNF568 (0.89), ZNF57 (0.89), ZNF575 (0.89), ZNF583 (0.89), ZNF584 (0.89), ZNF585A (0.91), ZNF585B (0.89), ZNF594 (0.92), ZNF597 (0.89), ZNF607 (0.89), ZNF615 (0.89), ZNF619 (0.89), ZNF621 (0.89), ZNF626 (0.91), ZNF627 (0.88), ZNF628 (0.89), ZNF658 (0.90), ZNF660 (0.89), ZNF664 (0.89), ZNF668 (0.90), ZNF669 (0.89), ZNF671 (0.91), ZNF676 (0.89), ZNF680 (0.89), ZNF681 (0.91), ZNF682 (0.91), ZNF684 (0.90), ZNF689 (0.88), ZNF692 (0.89), ZNF696 (0.89), ZNF697 (0.89), ZNF700 (0.91), ZNF709 (0.89), ZNF713 (0.89), ZNF714 (0.89), ZNF716 (0.89), ZNF718 (0.89), ZNF730 (0.89), ZNF732 (0.89), ZNF736 (0.89), ZNF737 (0.89), ZNF75D (0.89), ZNF766 (0.89), ZNF770 (0.89), ZNF771 (0.89), ZNF773 (0.90), ZNF776 (0.89), ZNF786 (0.89), ZNF791 (0.89), ZNF799 (0.89), ZNF81 (0.89), ZNF823 (0.91), ZNF829 (0.89), ZNF83 (0.91), ZNF837 (0.89), ZNF883 (0.89), ZNF90 (0.89), ZNF92 (0.89), ZNF93 (0.91), ZNF98 (0.89), ZSCAN16 (0.89), ZSCAN20 (0.89), ZSCAN21 (0.88), ZSCAN22 (0.91), ZSCAN23 (0.89), ZSCAN25 (0.90).
ZFP3 has a predicted functional interaction (classifier score) with ZSCAN26 (0.91), ZSCAN29 (0.91), ZSCAN30 (0.89), ZSCAN31 (0.89), ZSCAN32 (0.91), ZSCAN4 (0.91), ZSCAN5A (0.91), ZSCAN5B (0.89), ZSCAN9 (0.89).